UMP biosynthesis via de novo pathway in Desulfuribacillus alkaliarsenatis

Class: Pyrimidine metabolism. Proteins placed by automatic annotation (unreviewed entries).

Sub-pathway: (S)-dihydroorotate from bicarbonate
Step 1 of 3: carbamoyl-phosphate synthase (glutamine-hydrolyzing) (EC 6.3.5.5); glutaminase (EC 3.5.1.2). Genes: carA (BHF68_09925, A0A1E5G006), carA (BHF68_13345, A0A1E5G544)
  hydrogencarbonate + L-glutamine + 2 ATP + H2O = carbamoyl phosphate + L-glutamate + 2 ADP + phosphate + 2 H(+) [RHEA:18633]
  L-glutamine + H2O = L-glutamate + NH4(+) [RHEA:15889]
Step 1 of 3: carbamoyl-phosphate synthase (glutamine-hydrolyzing) (EC 6.3.5.5); carbamoyl-phosphate synthase (ammonia) (EC 6.3.4.16). Genes: carB (BHF68_09920, A0A1E5G020), carB (BHF68_13350, A0A1E5G479)
  hydrogencarbonate + L-glutamine + 2 ATP + H2O = carbamoyl phosphate + L-glutamate + 2 ADP + phosphate + 2 H(+) [RHEA:18633]
  hydrogencarbonate + NH4(+) + 2 ATP = carbamoyl phosphate + 2 ADP + phosphate + 2 H(+) [RHEA:18029]
Step 2 of 3: aspartate carbamoyltransferase (EC 2.1.3.2). Genes: pyrB (BHF68_09665, A0A1E5FZL6)
  carbamoyl phosphate + L-aspartate = N-carbamoyl-L-aspartate + phosphate + H(+) [RHEA:20013]
Step 3 of 3: dihydroorotase (EC 3.5.2.3). Genes: pyrC (BHF68_09930, A0A1E5G079)
  (S)-dihydroorotate + H2O = N-carbamoyl-L-aspartate + H(+) [RHEA:24296]

Sub-pathway: orotate from (S)-dihydroorotate (NAD(+) route)
Step 1 of 1: dihydroorotate dehydrogenase (NAD(+)) (EC 1.3.1.14). Genes: pyrD (BHF68_09910, A0A1E5FZP1)
  (S)-dihydroorotate + NAD(+) = orotate + NADH + H(+) [RHEA:13513]
  (S)-dihydroorotate + A = orotate + AH2 [RHEA:18073]

Sub-pathway: UMP from orotate
Step 1 of 2: orotate phosphoribosyltransferase (EC 2.4.2.10). Genes: pyrE (BHF68_09900, A0A1E5FZP2)
  orotidine 5'-phosphate + diphosphate = orotate + 5-phospho-alpha-D-ribose 1-diphosphate [RHEA:10380]
Step 2 of 2: orotidine-5'-phosphate decarboxylase (EC 4.1.1.23). Genes: pyrF (BHF68_09905, A0A1E5FZZ2)
  orotidine 5'-phosphate + H(+) = UMP + CO2 [RHEA:11596]
